Organism: Malus domestica
Source: MdomesticaCyc enzyme list, placed on PMN pathways by enzyme name (computationally predicted pathway/genome database)

Steps:
1. oxaloacetate + L-glutamate <=> L-aspartate + 2-oxoglutarate (EC 2.6.1.1)
   enzyme: aspartate transaminase, encoded by MD01G1186400, MD01G1186700, MD01G1186900, MD02G1161500, MD04G1076200, MD08G1060300, MD08G1117300, MD08G1117400, MD08G1117500, MD10G1091500, MD15G1036300, MD15G1096900, MD15G1329000, MD17G1264900, MD00G1072200, MD01G1024400
2. L-aspartate + ATP => L-aspartyl-4-phosphate + ADP (EC 2.7.2.4)
   enzyme: aspartate kinase, encoded by MD05G1003800, MD09G1003700, MD10G1004700, MD16G1129600, MD17G1007300
3. L-aspartyl-4-phosphate + NADPH + H+ <=> L-aspartate 4-semialdehyde + phosphate + NADP+ (EC 1.2.1.11)
   enzyme: aspartate-semialdehyde dehydrogenase, encoded by MD13G1019500, MD13G1041100, MD16G1017700
4. L-aspartate 4-semialdehyde + NAD(P)H + H+ => L-homoserine + NAD(P)+ (EC 1.1.1.3)
   enzyme: homoserine dehydrogenase, encoded by MD05G1003800, MD05G1004700, MD10G1004700, MD11G1179300
5. L-homoserine + ATP => H+ + O-phospho-L-homoserine + ADP (EC 2.7.1.39)
   enzyme: homoserine kinase, encoded by MD10G1142000
6. O-phospho-L-homoserine + H2O => phosphate + L-threonine (EC 4.2.3.1)
   enzyme: threonine synthase, encoded by MD02G1014500, MD09G1187000, MD15G1212700, MD17G1171300

Genes (31): MD01G1186400, MD01G1186700, MD01G1186900, MD02G1161500, MD04G1076200, MD08G1060300, MD08G1117300, MD08G1117400, MD08G1117500, MD10G1091500, MD15G1036300, MD15G1096900, MD15G1329000, MD17G1264900, MD00G1072200, MD01G1024400, MD05G1003800, MD09G1003700, MD10G1004700, MD16G1129600, MD17G1007300, MD13G1019500, MD13G1041100, MD16G1017700, MD05G1004700, MD11G1179300, MD10G1142000, MD02G1014500, MD09G1187000, MD15G1212700, MD17G1171300

The pathway described above is: superpathway of L-threonine biosynthesis

Identifier: THRESYN-PWY
Pathway class: L-threonine Biosynthesis
Sub-pathways: L-aspartate biosynthesis; L-threonine biosynthesis; L-homoserine biosynthesis
Evidence in the reference record: computational

Summary (from the reference record of this pathway):
In AraCyc: The gene(s) encoding for the enzymes involved in threonine biosynthesis in Arabidopsis thaliana and other plants have been cloned followed by subsequent enzyme purification and identification of their functions [PMID 009501134] [PMID 9636674] [PMID 10429206]. The computational assignments of enzymes and genes to the pathway remain to be validated. In the meantime, more information on curated enzymes from other species can be obtained by clicking on the unification link for this pathway in MetaCyc (see below).
